# Valine, leucine and isoleucine degradation - Mariniplasma anaerobium
KEGG pathway manr00280
Organism: Mariniplasma anaerobium (Prokaryotes > Bacteria > Mycoplasmatota > Mariniplasma)
Projected from a reference pathway through KEGG orthologs, so not all of it need apply to this organism.
Class: Metabolism > Amino acid metabolism

## Reactions
L-Leucine <=> 4-Methyl-2-oxopentanoate. L-Leucine + 2-Oxoglutarate <=> 4-Methyl-2-oxopentanoate + L-Glutamate (R01090, EC 2.6.1.42). Catalysed by branched-chain amino acid aminotransferase: ilvE (MPAN_009620).
Enzyme N6-(dihydrolipoyl)lysine => Enzyme N6-(lipoyl)lysine. Enzyme N6-(dihydrolipoyl)lysine + NAD+ <=> Enzyme N6-(lipoyl)lysine + NADH + H+ (R07618, EC 1.8.1.4). Catalysed by dihydrolipoyl dehydrogenase: MPAN_016470.
L-Leucine <=> 4-Methyl-2-oxopentanoate. L-Leucine + H2O + NAD+ <=> 4-Methyl-2-oxopentanoate + Ammonia + NADH + H+ (R01088, EC 1.4.1.9). Catalysed by leucine dehydrogenase: dhlE (MPAN_013650).
(S)-2-Methylbutanoyl-CoA => 2-Methylbut-2-enoyl-CoA. (S)-2-Methylbutanoyl-CoA + Acceptor <=> 2-Methylbut-2-enoyl-CoA + Reduced acceptor (R03172, EC 1.3.8.1). Catalysed by butyryl-CoA dehydrogenase: bcd2 (MPAN_009150).
Acetyl-CoA <=> Acetoacetyl-CoA. 2 Acetyl-CoA <=> CoA + Acetoacetyl-CoA (R00238, EC 2.3.1.9). Catalysed by acetyl-CoA C-acetyltransferase: MPAN_009120.
2-Methylpropanoyl-CoA => 2-Methylprop-2-enoyl-CoA. 2-Methylpropanoyl-CoA + Acceptor <=> 2-Methylprop-2-enoyl-CoA + Reduced acceptor (R02661, EC 1.3.8.1). Catalysed by butyryl-CoA dehydrogenase: bcd2.
L-Valine <=> 3-Methyl-2-oxobutanoic acid. L-Valine + 2-Oxoglutarate <=> 3-Methyl-2-oxobutanoic acid + L-Glutamate (R01214, EC 2.6.1.42). Catalysed by branched-chain amino acid aminotransferase: ilvE.
L-Valine <=> 3-Methyl-2-oxobutanoic acid. L-Valine + H2O + NAD+ <=> 3-Methyl-2-oxobutanoic acid + Ammonia + NADH + H+ (R01434, EC 1.4.1.9). Catalysed by leucine dehydrogenase: dhlE.
L-Isoleucine <=> (S)-3-Methyl-2-oxopentanoic acid. L-Isoleucine + 2-Oxoglutarate <=> (S)-3-Methyl-2-oxopentanoic acid + L-Glutamate (R02199, EC 2.6.1.42). Catalysed by branched-chain amino acid aminotransferase: ilvE.

## Compounds on the reference map, across all species
Acetyl-CoA; Thiamin diphosphate; Succinyl-CoA; Propanoyl-CoA; L-Leucine; 3-Methyl-2-oxobutanoic acid; Acetoacetate; L-Valine; 4-Methyl-2-oxopentanoate; Acetoacetyl-CoA; 2-Methyl-3-oxopropanoate; (S)-3-Hydroxy-3-methylglutaryl-CoA; L-Isoleucine; 2-Methylpropanoyl-CoA; (S)-3-Methyl-2-oxopentanoic acid; (S)-Methylmalonyl-CoA; (R)-3-Amino-2-methylpropanoate; (R)-Methylmalonyl-CoA; Methylmalonate; 3-Methylbutanoyl-CoA; 3-Methylcrotonyl-CoA; 3-Methylglutaconyl-CoA; L-3-Aminoisobutanoate; 2-Methylacetoacetyl-CoA; 2-Methylbut-2-enoyl-CoA; 2-Methylprop-2-enoyl-CoA; (2S,3S)-3-Hydroxy-2-methylbutanoyl-CoA; Branched chain fatty acid; 3-Hydroxyisovaleryl-CoA; (S)-3-Hydroxyisobutyryl-CoA; (S)-3-Hydroxyisobutyrate; (S)-Methylmalonate semialdehyde; Enzyme N6-(lipoyl)lysine; Enzyme N6-(dihydrolipoyl)lysine; 3-Methyl-1-hydroxybutyl-ThPP; [Dihydrolipoyllysine-residue (2-methylpropanoyl)transferase] S-(3-methylbutanoyl)dihydrolipoyllysine; 2-Methyl-1-hydroxypropyl-ThPP; [Dihydrolipoyllysine-residue (2-methylpropanoyl)transferase] S-(2-methylpropanoyl)dihydrolipoyllysine; 2-Methyl-1-hydroxybutyl-ThPP; [Dihydrolipoyllysine-residue (2-methylpropanoyl)transferase] S-(2-methylbutanoyl)dihydrolipoyllysine; (S)-2-Methylbutanoyl-CoA; 3-Hydroxyisovalerate

## Related pathways
Citrate cycle (TCA cycle); Pyrimidine metabolism; Valine, leucine and isoleucine biosynthesis; Propanoate metabolism; Terpenoid backbone biosynthesis
